Pyrimidine metabolism in Streptomyces fulvoviolaceus NRRL B 2870
Subsystem of EMBL GEMs Streptomyces fulvoviolaceus NRRL B 2870, a genome-scale metabolic model of Streptomyces fulvoviolaceus NRRL B 2870. It holds 5 reactions and 4 genes.
The model file names no subsystems; reactions are grouped by the subsystem or pathway that their identifiers have in BiGG, VMH, KEGG or MetaCyc, so a group may be only a fragment of its pathway.

1. DCMP deaminase, EC 3.5.4.12
   DCMP + H+ + H2O ⇌ DUMP + Ammonium  (cytosol)
   Genes: WP_052425295.1

2. Thymidylate synthase (FAD dependent), EC 2.1.1.148
   DUMP + H+ + 5,10-Methylenetetrahydrofolate + Nicotinamide adenine dinucleotide phosphate - reduced → DTMP + Nicotinamide adenine dinucleotide phosphate + 5,6,7,8-Tetrahydrofolate  (cytosol)
   Genes: WP_030601955.1

3. DCTP deaminase, EC 3.5.4.13
   CTP + H+ + H2O → Ammonium + UTP  (cytosol)
   Genes: WP_030600337.1

4. ITP:cytidine 5'-phosphotransferase, EC 2.7.1.48
   Cytidine + ITP → CMP + H+ + IDP  (cytosol)
   Genes: WP_030605118.1

5. Uridine kinase (ITP:Uridine), EC 2.7.1.48
   ITP + Uridine → H+ + IDP + UMP  (cytosol)
   Genes: WP_030605118.1

Genes: WP_052425295.1, WP_030600337.1, WP_030605118.1, WP_030601955.1